Cytoskeleton organisation > microtubular network > microtubule Tubulin heterodimer formation > Augmin gamma-Tubulin Ring Complex recruiting complex > accessory component GIP1
Panicum hallii, MapMan bin assignment (PLAZA 5.0)

Identifier: 20.1.2.2.10
Parent bin: Cytoskeleton organisation > microtubular network > microtubule Tubulin heterodimer formation > Augmin gamma-Tubulin Ring Complex recruiting complex

Genes assigned to this bin (1):
- Pahal.9G028000
